One subsystem of KBase model GCF_000223905.1, a genome-scale metabolic model of Haloarcula hispanica ATCC 33960: 14 reactions and 15 genes.
The model file names no subsystems; reactions are grouped by the subsystem or pathway that their identifiers have in BiGG, VMH, KEGG or MetaCyc, so a group may be only a fragment of its pathway.

reaction | equation | compartment | EC | gene rule | PMID
biotin-carboxyl-carrier-protein:carbon-dioxide ligase (ADP-forming) | ATP + H2CO3 + Holo-[carboxylase] ⇌ ADP + Phosphate + H+ + Carboxybiotin-carboxyl-carrier protein | cytosol | 6.3.4.14 | HAH_RS03725 and HAH_RS03730 and HAH_RS16870 | -
(3R)-3-Hydroxypalmitoyl-[acyl-carrier-protein]:NADP+ oxidoreductase | NADP + R-3-hydroxypalmitoyl-acyl-carrierprotein- ⇌ NADPH + 3-oxohexadecanoyl-acp | cytosol | 1.1.1.100, 2.3.1.85, 2.3.1.86 | HAH_RS00140 and HAH_RS17985 and HAH_RS01250 and HAH_RS14225 and HAH_RS03425 and HAH_RS12090 | -
(3R)-3-Hydroxydodecanoyl-[acyl-carrier-protein]:NADP+ oxidoreductase | NADP + D-3-Hydroxydodecanoyl-[acp] ⇌ NADPH + 3-oxododecanoyl-acp | cytosol | 1.1.1.100, 2.3.1.85, 2.3.1.86 | HAH_RS00140 and HAH_RS17985 and HAH_RS01250 and HAH_RS14225 and HAH_RS03425 and HAH_RS12090 | -
(3R)-3-Hydroxydecanoyl-[acyl-carrier-protein]:NADP+ oxidoreductase | NADP + (R)-3-Hydroxydecanoyl-[acyl-carrier protein] ⇌ NADPH + H+ + 3-oxodecanoyl-acp | cytosol | 1.1.1.100, 2.3.1.85, 2.3.1.86 | HAH_RS00140 and HAH_RS17985 and HAH_RS01250 and HAH_RS14225 and HAH_RS03425 and HAH_RS12090 | -
(3R)-3-Hydroxyhexanoyl-[acyl-carrier-protein]:NADP+ oxidoreductase | NADP + D-3-Hydroxyhexanoyl-[acp] ⇌ NADPH + 3-Oxohexanoyl-[acp] | cytosol | 1.1.1.100, 2.3.1.85, 2.3.1.86 | HAH_RS00140 and HAH_RS17985 and HAH_RS01250 and HAH_RS14225 and HAH_RS03425 and HAH_RS12090 | -
fatty-acid--CoA ligase (hexadecenoate), peroxisomal | ATP + CoA + hexadecenoate → PPi + AMP + Hexadecenoyl-CoA | cytosol | - | HAH_RS04155 and HAH_RS08165 and HAH_RS06205 and HAH_RS08995 and HAH_RS07225 | -
(3R)-3-Hydroxybutanoyl-[acyl-carrier protein]:NADP+ oxidoreductase | NADP + (R)-3-Hydroxybutanoyl-[acyl-carrier protein] ⇌ NADPH + Acetoacetyl-ACP | cytosol | 1.1.1.100, 2.3.1.85, 2.3.1.86 | HAH_RS00140 and HAH_RS17985 and HAH_RS01250 and HAH_RS14225 and HAH_RS03425 and HAH_RS12090 | -
FabH | CoA + CO2 + Acetoacetyl-ACP → Acetyl-CoA + Malonyl-acyl-carrierprotein- | cytosol | 2.3.1.180 | - | -
Acetyl-CoA:carbon-dioxide ligase (ADP-forming) | ATP + Acetyl-CoA + H2CO3 ⇌ ADP + Phosphate + H+ + Malonyl-CoA | cytosol | 6.4.1.2 | HAH_RS14985 | -
dodecanoyl-[acyl-carrier-protein]:malonyl-[acyl-carrier-protein] C-acyltransferase (decarboxylating) | Dodecanoyl-ACP + Malonyl-acyl-carrierprotein- → CO2 + 3-oxotetradecanoyl-acp + ACP | cytosol | 2.3.1.179, 2.3.1.180, 2.3.1.41 | - | -
(3R)-3-Hydroxytetradecanoyl-[acyl-carrier-protein]:NADP+ oxidoreductase | NADP + HMA ⇌ NADPH + 3-oxotetradecanoyl-acp | cytosol | 1.1.1.100, 2.3.1.85, 2.3.1.86 | HAH_RS00140 and HAH_RS17985 and HAH_RS01250 and HAH_RS14225 and HAH_RS03425 and HAH_RS12090 | -
fatty-acyl-ACP hydrolase | ocdca + ACP → H2O + Octadecanoyl-ACP | cytosol | 3.1.2.14 | - | -
Palmitate:CoA ligase (AMP-forming) | ATP + CoA + Palmitate → PPi + AMP + H+ + Palmitoyl-CoA | cytosol | 6.2.1.3 | HAH_RS04155 and HAH_RS08165 and HAH_RS06205 and HAH_RS08995 and HAH_RS07225 | -
(3R)-3-Hydroxyoctanoyl-[acyl-carrier-protein]:NADP+ oxidoreductase | NADP + (R)-3-Hydroxyoctanoyl-[acyl-carrier protein] ⇌ NADPH + H+ + 3-oxooctanoyl-acp | cytosol | 1.1.1.100, 2.3.1.85, 2.3.1.86 | HAH_RS00140 and HAH_RS17985 and HAH_RS01250 and HAH_RS14225 and HAH_RS03425 and HAH_RS12090 | -

Genes: HAH_RS03725, HAH_RS03730, HAH_RS16870, HAH_RS00140, HAH_RS17985, HAH_RS01250, HAH_RS14225, HAH_RS03425, HAH_RS12090, HAH_RS04155, HAH_RS08165, HAH_RS06205, HAH_RS08995, HAH_RS07225, HAH_RS14985

Subsystem: Fatty acid biosynthesis